Pathway: Porphyrin metabolism - Streptomyces parvus
KEGG pathway spaz00860
Organism: Streptomyces parvus (Prokaryotes > Bacteria > Actinomycetota > Streptomyces)
Derived from the reference map by orthology, which does not show that the pathway is active here.
Only part of this genome's gene assignments is listed here.
Class: Metabolism > Metabolism of cofactors and vitamins

[Heme biosynthesis, plants and bacteria, glutamate => heme (module M00121, partly present)]
1) L-Glutamate => L-Glutamyl-tRNA(Glu). tRNA(Glu) + L-Glutamate + ATP <=> L-Glutamyl-tRNA(Glu) + Diphosphate + AMP (R05578, EC 6.1.1.17). Catalysed by glutamyl-tRNA synthetase: gltX (ABXI76_09300).
2) L-Glutamyl-tRNA(Glu) => (S)-4-Amino-5-oxopentanoate. Reaction R04109.
3) (S)-4-Amino-5-oxopentanoate => 5-Aminolevulinate. 5-Aminolevulinate <=> (S)-4-Amino-5-oxopentanoate (R02272, EC 5.4.3.8). Catalysed by glutamate-1-semialdehyde 2,1-aminomutase: hemL (ABXI76_21140).
4) 5-Aminolevulinate => Porphobilinogen. 2 5-Aminolevulinate <=> Porphobilinogen + 2 H2O (R00036, EC 4.2.1.24). Catalysed by porphobilinogen synthase: hemB (ABXI76_20920).
5) Porphobilinogen => Hydroxymethylbilane. 4 Porphobilinogen + H2O <=> Hydroxymethylbilane + 4 Ammonia (R00084, EC 2.5.1.61). Catalysed by hydroxymethylbilane synthase: hemC (ABXI76_20910).
6) Hydroxymethylbilane => Uroporphyrinogen III. Hydroxymethylbilane <=> Uroporphyrinogen III + H2O (R03165, EC 4.2.1.75). Catalysed by uroporphyrinogen III methyltransferase / synthase: ABXI76_20915.
7) Uroporphyrinogen III => Coproporphyrinogen III. Uroporphyrinogen III <=> Coproporphyrinogen III + 4 CO2 (R03197, EC 4.1.1.37). Catalysed by uroporphyrinogen decarboxylase: hemE (ABXI76_06945).
8) Coproporphyrinogen III => Protoporphyrinogen IX. Reaction R03220 or R06895.
9) Protoporphyrinogen IX => Protoporphyrin. Protoporphyrinogen IX + 3 Oxygen <=> Protoporphyrin + 3 Hydrogen peroxide (R03222, EC 1.3.3.4). Catalysed by protoporphyrinogen/coproporphyrinogen III oxidase: hemG (ABXI76_06930).
10) Protoporphyrin => Heme. Reaction R00310.

[Siroheme biosynthesis, glutamyl-tRNA => siroheme (module M00846, partly present)]
1) L-Glutamyl-tRNA(Glu) => (S)-4-Amino-5-oxopentanoate. Reaction R04109.
2) (S)-4-Amino-5-oxopentanoate => 5-Aminolevulinate. Reaction R02272 (hemL), as in step 3 of module M00121.
3) 5-Aminolevulinate => Porphobilinogen. Reaction R00036 (hemB), as in step 4 of module M00121.
4) Porphobilinogen => Hydroxymethylbilane. Reaction R00084 (hemC), as in step 5 of module M00121.
5) Hydroxymethylbilane => Uroporphyrinogen III. Reaction R03165 (ABXI76_20915), as in step 6 of module M00121.
6) Uroporphyrinogen III => Precorrin 2. 2 S-Adenosyl-L-methionine + Uroporphyrinogen III <=> 2 S-Adenosyl-L-homocysteine + Precorrin 2 (R03194, EC 2.1.1.107). Catalysed by uroporphyrin-III C-methyltransferase / precorrin-2 dehydrogenase / sirohydrochlorin ferrochelatase: cobA (ABXI76_31160); uroporphyrinogen III methyltransferase / synthase: ABXI76_20915.
7) Precorrin 2 => Sirohydrochlorin. Precorrin 2 + NAD+ <=> Sirohydrochlorin + NADH + H+ (R03947, EC 1.3.1.76). Catalysed by uroporphyrin-III C-methyltransferase / precorrin-2 dehydrogenase / sirohydrochlorin ferrochelatase: cobA.
8) Sirohydrochlorin => Siroheme. Siroheme + 2 H+ <=> Fe2+ + Sirohydrochlorin (R02864, EC 4.99.1.4). Catalysed by uroporphyrin-III C-methyltransferase / precorrin-2 dehydrogenase / sirohydrochlorin ferrochelatase: cobA.

[Heme biosynthesis, bacteria, glutamyl-tRNA => coproporphyrin III => heme (module M00926, partly present)]
1) L-Glutamyl-tRNA(Glu) => (S)-4-Amino-5-oxopentanoate. Reaction R04109.
2) (S)-4-Amino-5-oxopentanoate => 5-Aminolevulinate. Reaction R02272 (hemL), as in step 3 of module M00121.
3) 5-Aminolevulinate => Porphobilinogen. Reaction R00036 (hemB), as in step 4 of module M00121.
4) Porphobilinogen => Hydroxymethylbilane. Reaction R00084 (hemC), as in step 5 of module M00121.
5) Hydroxymethylbilane => Uroporphyrinogen III. Reaction R03165 (ABXI76_20915), as in step 6 of module M00121.
6) Uroporphyrinogen III => Coproporphyrinogen III. Reaction R03197 (hemE), as in step 7 of module M00121.
7) Coproporphyrinogen III => Coproporphyrin III. Coproporphyrinogen III + 3 Oxygen <=> Coproporphyrin III + 3 Hydrogen peroxide (R04178, EC 1.3.3.15). Catalysed by protoporphyrinogen/coproporphyrinogen III oxidase: hemG.
8) Coproporphyrin III => Fe-coproporphyrin III. Reaction R11329.
9) Fe-coproporphyrin III => Heme. Fe-coproporphyrin III + 2 Hydrogen peroxide <=> Heme + 2 CO2 + 4 H2O (R11522, EC 1.3.98.5). Catalysed by hydrogen peroxide-dependent heme synthase: hemQ (ABXI76_06925).

[Further reactions]
Cobalt-precorrin 4 => Cobalt-precorrin 5A. Cobalt-precorrin 4 + S-Adenosyl-L-methionine <=> Cobalt-precorrin 5A + S-Adenosyl-L-homocysteine (R05810, EC 2.1.1.271). Catalysed by precorrin-4/cobalt-precorrin-4 C11-methyltransferase: cobM (ABXI76_17710).
Cobalt-dihydro-precorrin 6 => Cobalt-precorrin 7. Cobalt-dihydro-precorrin 6 + S-Adenosyl-L-methionine <=> Cobalt-precorrin 7 + S-Adenosyl-L-homocysteine + CO2 (R07774, EC 2.1.1.196). Catalysed by precorrin-6B C5,15-methyltransferase / cobalt-precorrin-6B C5,C15-methyltransferase: cbiE (ABXI76_17715), cbiE (ABXI76_31150).
Cobalt-precorrin 7 => Cobalt-precorrin 8. Cobalt-precorrin 7 + S-Adenosyl-L-methionine <=> Cobalt-precorrin 8 + S-Adenosyl-L-homocysteine (R07775, EC 2.1.1.289). Catalysed by precorrin-6B C5,15-methyltransferase / cobalt-precorrin-6B C5,C15-methyltransferase: cbiE.
Precorrin 4 => Precorrin 5. S-Adenosyl-L-methionine + Precorrin 4 <=> S-Adenosyl-L-homocysteine + Precorrin 5 (R05181, EC 2.1.1.133). Catalysed by precorrin-4/cobalt-precorrin-4 C11-methyltransferase: cobM.
Precorrin 5 => Precorrin 6X. Precorrin 6X + Acetate + S-Adenosyl-L-homocysteine <=> Precorrin 5 + S-Adenosyl-L-methionine + H2O (R05219, EC 2.1.1.152). Catalysed by precorrin-6A synthase: cobF (ABXI76_04830).
Precorrin 6Y => Precorrin 8X. 2 S-Adenosyl-L-methionine + Precorrin 6Y <=> 2 S-Adenosyl-L-homocysteine + Precorrin 8X + CO2 (R05149, EC 2.1.1.132). Catalysed by precorrin-6B C5,15-methyltransferase / cobalt-precorrin-6B C5,C15-methyltransferase: cbiE.
Hydrogenobyrinate a,c diamide => Cob(II)yrinate a,c diamide. Hydrogenobyrinate a,c diamide + Cobalt ion + ATP + H2O <=> Cob(II)yrinate a,c diamide + Orthophosphate + ADP + H+ (R05227, EC 6.6.1.2). Catalysed by cobaltochelatase CobN: cobN (ABXI76_19180).
Cob(II)yrinate a,c diamide => Adenosyl cobyrinate a,c diamide. 2 ATP + 2 Cob(II)yrinate a,c diamide + [Reduced NADPH---hemoprotein reductase] <=> 2 Triphosphate + 2 Adenosyl cobyrinate a,c diamide + [Oxidized NADPH---hemoprotein reductase] (R12184, EC 2.5.1.17). Catalysed by cob(I)alamin adenosyltransferase: cobO (ABXI76_29530).
Dimethylbenzimidazole => N1-(5-Phospho-alpha-D-ribosyl)-5,6-dimethylbenzimidazole. Nicotinate D-ribonucleotide + Dimethylbenzimidazole <=> Nicotinate + N1-(5-Phospho-alpha-D-ribosyl)-5,6-dimethylbenzimidazole + H+ (R04148, EC 2.4.2.21). Catalysed by nicotinate-nucleotide--dimethylbenzimidazole phosphoribosyltransferase: cobT (ABXI76_27940), cobT (ABXI76_31155).
Cob(I)yrinate a,c diamide => Adenosyl cobyrinate a,c diamide. Cob(I)yrinate a,c diamide + ATP <=> Adenosyl cobyrinate a,c diamide + Triphosphate (R05220, EC 2.5.1.17). Catalysed by cob(I)alamin adenosyltransferase: cobO.
Uroporphyrinogen I => Coproporphyrinogen I. Uroporphyrinogen I <=> Coproporphyrinogen I + 4 CO2 (R04972, EC 4.1.1.37). Catalysed by uroporphyrinogen decarboxylase: hemE.
Fe2+ => Fe3+. Oxygen + 4 Fe2+ + 4 H+ <=> 4 Fe3+ + 2 H2O (R00078, EC 1.16.3.1). Catalysed by bacterioferritin: bfr (ABXI76_28215).
Cob(I)alamin => Cobamide coenzyme. ATP + Cob(I)alamin <=> Triphosphate + Cobamide coenzyme (R01492, EC 2.5.1.17). Catalysed by cob(I)alamin adenosyltransferase: cobO.
Cobinamide => Adenosyl cobinamide. ATP + Cobinamide <=> Triphosphate + Adenosyl cobinamide (R07268, EC 2.5.1.17). Catalysed by cob(I)alamin adenosyltransferase: cobO.
